A KEGG organism pathway
Organism: Mycobacterium kokjensenii (Prokaryotes > Bacteria > Actinomycetota > Mycolicibacter)
The steps and any description are KEGG's general ones. This genome's genes are matched to them by orthology.
Only part of this genome's gene assignments is listed here.

Genes:
  eno (MU0083_000927): enolase 1/2/3 [K01689; EC 4.2.1.11]
  rho (MU0083_001159): transcription termination factor Rho [K03628]
  MU0083_003430: RecQ family ATP-dependent DNA helicase [K03654; EC 5.6.2.4]
  dnaK (MU0083_000283): molecular chaperone DnaK [K04043]
  groL (MU0083_000382): chaperonin GroEL [K04077; EC 5.6.1.7]
  groL (MU0083_002985): chaperonin GroEL [K04077; EC 5.6.1.7]
  ppk2 (MU0083_002754): polyphosphate kinase [K22468; EC 2.7.4.34]

The pathway described above: RNA degradation - Mycobacterium kokjensenii
KEGG pathway mkk03018
Class: Genetic Information Processing > Folding, sorting and degradation
